# Predicted complex ABCB5-DHDDS-NUS1-PPP1R15B
Organism: Homo sapiens
Complex Portal accession: CPX-19386

Components:
1. PPP1R15B (UniProt A0A8I5KSH1)
2. ABCB5 (ATP-binding cassette sub-family B member 5, UniProt Q2M3G0)
3. DHDDS (Dehydrodolichyl diphosphate synthase complex subunit DHDDS, UniProt Q86SQ9)
4. NUS1 (Dehydrodolichyl diphosphate synthase complex subunit NUS1, UniProt Q96E22)

hu.MAP: huMAP3_13395.1
Evidence: machine learning method evidence used in automatic assertion (ECO:0008004)